MapMan bin: Photosynthesis > photophosphorylation > chlororespiration > NADH dehydrogenase-like (NDH) complex
Species: Allium sativum
Database: MapMan bin assignment (PLAZA 5.0)
Identifier: 1.1.8.1
Parent bin: Photosynthesis > photophosphorylation > chlororespiration
Child terms with annotated genes: Photosynthesis > photophosphorylation > chlororespiration > NADH dehydrogenase-like (NDH) complex > membrane subcomplex M (4); Photosynthesis > photophosphorylation > chlororespiration > NADH dehydrogenase-like (NDH) complex > subcomplex A (22); Photosynthesis > photophosphorylation > chlororespiration > NADH dehydrogenase-like (NDH) complex > subcomplex B (6); Photosynthesis > photophosphorylation > chlororespiration > NADH dehydrogenase-like (NDH) complex > lumen subcomplex L (5); Photosynthesis > photophosphorylation > chlororespiration > NADH dehydrogenase-like (NDH) complex > electron donor-binding subcomplex E (4); Photosynthesis > photophosphorylation > chlororespiration > NADH dehydrogenase-like (NDH) complex > assembly and maintenance (24)

Photosynthesis > photophosphorylation > chlororespiration > NADH dehydrogenase-like (NDH) complex > membrane subcomplex M (4):
- Asa0G01759
- Asa0G04479
- Asa0G05367
- Asa8G04287

Photosynthesis > photophosphorylation > chlororespiration > NADH dehydrogenase-like (NDH) complex > subcomplex A (22):
Asa2G04577, Asa7G06772, Asa8G04546, Asa6G05689, Asa7G01848, Asa7G05756, Asa0G03808, Asa8G06080, Asa5G04353, Asa3G01984, Asa4G03920, Asa7G00668, Asa7G03180, Asa7G06930, Asa0G01775, Asa2G02951, Asa1G00780, Asa3G04443, Asa5G01496, Asa4G03441, Asa0G02519, Asa0G01758

Photosynthesis > photophosphorylation > chlororespiration > NADH dehydrogenase-like (NDH) complex > subcomplex B (6):
- Asa2G02130
- Asa6G00896
- Asa4G04803
- Asa5G02821
- Asa2G07105
- Asa8G02592

Photosynthesis > photophosphorylation > chlororespiration > NADH dehydrogenase-like (NDH) complex > lumen subcomplex L (5):
- Asa0G02774
- Asa4G00264
- Asa4G00500
- Asa4G01423
- Asa5G00820

Photosynthesis > photophosphorylation > chlororespiration > NADH dehydrogenase-like (NDH) complex > electron donor-binding subcomplex E (4):
Asa1G03866, Asa2G04728, Asa4G03509, Asa6G04638

Photosynthesis > photophosphorylation > chlororespiration > NADH dehydrogenase-like (NDH) complex > assembly and maintenance (24):
Asa4G00172, Asa8G01919, Asa4G06466, Asa7G03230, Asa3G03303, Asa5G05712, Asa8G01917, Asa3G02913, Asa8G01921, Asa3G02887, Asa4G03705, Asa2G00342, Asa7G05175, Asa4G05778, Asa1G01469, Asa2G02469, Asa2G01860, Asa1G01347, Asa6G03683, Asa1G04230, Asa3G02903, Asa2G01307, Asa2G01306, Asa8G01923
